EMBL GEMs Dethiobacter alkaliphilus AHT 1: Glycine, serine, alanine, and threonine metabolism
Organism: Dethiobacter alkaliphilus AHT 1
3 reactions and 2 genes.
The model file names no subsystems; reactions are grouped by the subsystem or pathway that their identifiers have in BiGG, VMH, KEGG or MetaCyc, so a group may be only a fragment of its pathway.

- L-Homoserine + NAD+ ⇌ L-Aspartate 4-semialdehyde + H+ + NADH in the cytosol. HSDx (EC 1.1.1.3), encoded by WP_008514141.1.
- L-Allo-threonine → Acetaldehyde + Glycine in the cytosol. L-allo-Threonine Aldolase (EC 4.1.2.5), encoded by WP_008516763.1.
- L-Threonine → Acetaldehyde + Glycine in the cytosol. Threonine aldolase (EC 4.1.2.5), encoded by WP_008516763.1.

Genes: WP_008514141.1, WP_008516763.1